Oxidative phosphorylation in Sporolactobacillus laevolacticus DSM 442

Class: Energy metabolism. Proteins placed by automatic annotation (unreviewed entries).

Member: cytochrome-c oxidase (EC 7.1.1.9). Genes: P343_09115 (V6IYK3)
  4 Fe(II)-[cytochrome c] + O2 + 8 H(+)(in) = 4 Fe(III)-[cytochrome c] + 2 H2O + 4 H(+)(out) [RHEA:11436]
  2 a quinol + O2 = 2 a quinone + 2 H2O [RHEA:55376]
